# Base excision repair - Prevotella intermedia
KEGG pathway pit03410
Organism: Prevotella intermedia (Prokaryotes > Bacteria > Bacteroidota > Prevotella)
Projected from a reference pathway through KEGG orthologs, so not all of it need apply to this organism.
Class: Genetic Information Processing > Replication and repair

Base excision repair (BER) is the predominant DNA damage repair pathway for the processing of small base lesions, derived from oxidation and alkylation damages. BER is normally defined as DNA repair initiated by lesion-specific DNA glycosylases and completed by either of the two sub-pathways: short-patch BER where only one nucleotide is replaced and long-patch BER where 2-13 nucleotides are replaced. Each sub-pathway of BER relies on the formation of protein complexes that assemble at the site of the DNA lesion and facilitate repair in a coordinated fashion. This process of complex formation appears to provide an increase in specificity and efficiency to the BER pathway, thereby facilitating the maintenance of genome integrity by preventing the accumulation of highly toxic repair intermediates.

Genes:
  nth (PIN17_A1616): endonuclease III [K10773; EC 3.2.2.-, 4.2.99.18]
  ung_1 (PIN17_A0341): uracil-DNA glycosylase [K03648; EC 3.2.2.27]
  ung_2 (PIN17_A0342): uracil-DNA glycosylase [K03648; EC 3.2.2.27]
  mutY (PIN17_A1998): A/G-specific adenine glycosylase [K03575; EC 3.2.2.31]
  PIN17_A1263: methyladenine glycosylase [K01246; EC 3.2.2.20]
  xth (PIN17_A1904): exodeoxyribonuclease III [K01142; EC 3.1.11.2]
  polA (PIN17_A0530): DNA-directed DNA polymerase [K02335; EC 2.7.7.7]
  recJ (PIN17_A1674): single-stranded-DNA-specific exonuclease RecJ [K07462; EC 3.1.-.-]
  PIN17_A1373: NAD-dependent DNA ligase domain protein [K01972; EC 6.5.1.2]
